Organism: Treponema saccharophilum DSM 2985. Proteins placed by automatic annotation (unreviewed entries).

Member: starch synthase (EC 2.4.1.21). Genes: glgA (TresaDRAFT_0374, H7EMF2)
  [(1->4)-alpha-D-glucosyl](n) + ADP-alpha-D-glucose = [(1->4)-alpha-D-glucosyl](n+1) + ADP + H(+) [RHEA:18189]

Pathway: glycogen biosynthesis (glycan biosynthesis) in Treponema saccharophilum DSM 2985.
